# Glycosylphosphatidylinositol (GPI)-anchor biosynthesis - Rhinolophus ferrumequinum (greater horseshoe bat)
KEGG pathway rfq00563
Organism: Rhinolophus ferrumequinum (greater horseshoe bat) (Eukaryotes > Animals > Mammals > Chiroptera)
The steps and any description are KEGG's general ones. This genome's genes are matched to them by orthology.
Class: Metabolism > Glycan biosynthesis and metabolism

Cell surface proteins can be attached to the cell membrane via the glycolipid structure called glycosylphosphatidylinositol (GPI) anchor. Hundreds of GPI-anchored proteins have been identified in many eukaryotes ranging from protozoa and fungi to mammals. All protein-linked GPI anchors share a common core structure, characterized by the substructure Man (a1-4) GlcN (a1-6) myo-inositol-1P-lipid. Biosynthesis of GPI anchors proceeds in three stages: (i) preassembly of a GPI precursor in the ER membrane, (ii) attachment of the GPI to the C-terminus of a newly synthesized protein in the lumen of the ER, and (iii) lipid remodeling and/or carbohydrate side-chain modifications in the ER and the Golgi. Defects of GPI anchor biosynthesis gene result in a genetic disorder, paroxysmal nocturnal hemoglobinuria.

GPI-anchor biosynthesis, core oligosaccharide (module M00065, complete in this genome):
Step 1: 1-Phosphatidyl-D-myo-inositol => (GlcNAc)1 (Ino-P)1. UDP-N-acetyl-D-glucosamine + 1-Phosphatidyl-D-myo-inositol <=> UDP + G00143 (R05916, EC 2.4.1.198). Catalysed by phosphatidylinositol N-acetylglucosaminyltransferase subunit A: PIGA (117026673); phosphatidylinositol N-acetylglucosaminyltransferase subunit H: PIGH (117023338); phosphatidylinositol N-acetylglucosaminyltransferase subunit C: PIGC (117014680); phosphatidylinositol N-acetylglucosaminyltransferase subunit Q: PIGQ (117019639); phosphatidylinositol N-acetylglucosaminyltransferase subunit P: 117025573; dolichol phosphate-mannose biosynthesis regulatory protein: 117020758, DPM2 (117031658); phosphatidylinositol N-acetylglucosaminyltransferase subunit Y: PIGY (117021912).
Step 2: (GlcNAc)1 (Ino-P)1 => (GlcN)1 (Ino-P)1. G00143 + H2O <=> G00144 + Acetate (R05917, EC 3.5.1.89). Catalysed by N-acetylglucosaminylphosphatidylinositol deacetylase: PIGL (117013486).
Step 3: (GlcN)1 (Ino-P)1 => (GlcN)1 (Ino(acyl)-P)1. G00144 + Palmitoyl-CoA <=> G00145 + CoA (R05918, EC 2.3.-.-). Catalysed by glucosaminylphosphatidylinositol acyltransferase: PIGW (117013003).
Step 4: (GlcN)1 (Ino(acyl)-P)1 => (GlcN)1 (Ino(acyl)-P)1 (Man)1. Dolichyl phosphate D-mannose + G00145 <=> Dolichyl phosphate + G00146 (R05919, EC 2.4.1.-). Catalysed by GPI mannosyltransferase 1 subunit M: PIGM (117015453); GPI mannosyltransferase 1 subunit X: PIGX (117032726).
Step 5: (GlcN)1 (Ino(acyl)-P)1 (Man)1 <=> (GlcN)1 (Ino(acyl)-P)1 (Man)2. G00146 + Dolichyl phosphate D-mannose <=> G13128 + Dolichyl phosphate (R12350, EC 2.4.1.-). Catalysed by GPI mannosyltransferase 2: PIGV (117027331).
Step 6: (GlcN)1 (Ino(acyl)-P)1 (Man)2 <=> (GlcN)1 (Ino(acyl)-P)1 (Man)2 (EtN)1 (P)1. G13128 + Phosphatidylethanolamine <=> G00148 + 1,2-Diacyl-sn-glycerol (R12351, EC 2.7.-.-). Catalysed by GPI ethanolamine phosphate transferase 1: PIGN (117011888).
Step 7: (GlcN)1 (Ino(acyl)-P)1 (Man)2 (EtN)1 (P)1 => (GlcN)1 (Ino(acyl)-P)1 (Man)3 (EtN)1 (P)1. Dolichyl phosphate D-mannose + G00148 <=> Dolichyl phosphate + G00149 (R05922, EC 2.4.1.-). Catalysed by GPI mannosyltransferase 3: PIGB (117023407).
Step 8: (GlcN)1 (Ino(acyl)-P)1 (Man)3 (EtN)1 (P)1 => (GlcN)1 (Ino(acyl)-P)1 (Man)3 (EtN)2 (P)2. Phosphatidylethanolamine + G00149 <=> 1,2-Diacyl-sn-glycerol + G13044 (R08107, EC 2.7.-.-). Catalysed by GPI ethanolamine phosphate transferase 2/3 subunit F: PIGF (117032757); GPI ethanolamine phosphate transferase 3 subunit O: PIGO (117031808).
Step 9: (GlcN)1 (Ino(acyl)-P)1 (Man)3 (EtN)2 (P)2 => (GlcN)1 (Ino(acyl)-P)1 (Man)3 (EtN)3 (P)3. Phosphatidylethanolamine + G13044 <=> 1,2-Diacyl-sn-glycerol + G13152 (R12702, EC 2.7.-.-). Catalysed by GPI ethanolamine phosphate transferase 2/3 subunit F: PIGF; ethanolamine phosphate transferase 2 subunit G: PIGG (117022172).

GPI-anchor remodeling (module M00983, complete in this genome):
Step 1: C22970 => C22971. C22970 + H2O <=> C22971 + Hexadecanoic acid (R13398, EC 3.-.-.-). Catalysed by GPI inositol-deacylase: PGAP1 (117026012).
Step 2: C22971 => C22963. C22971 + H2O <=> C22963 + Ethanolamine phosphate (R13399, EC 3.1.-.-). Catalysed by ethanolamine phosphate phosphodiesterase: MPPE1 (117038744).
Step 3: C22963 => C22964. C22963 + H2O <=> C22964 + Unsaturated fatty acid (R13394, EC 3.1.1.-). Catalysed by post-GPI attachment to proteins factor 3: PGAP3 (117013684).
Step 4: C22964 => C22965. C22964 + Stearoyl-CoA <=> C22965 + CoA (R13396, EC 2.3.1.-). Catalysed by post-GPI attachment to proteins factor 2: PGAP2 (117030655).

Further reactions:
- (GlcN)1 (Ino-P)1 => 6-(alpha-D-glucosaminyl)-1D-myo-inositol. G00144 + H2O <=> 6-(alpha-D-glucosaminyl)-1D-myo-inositol + Phosphatidate (R06623, EC 3.1.4.50). Catalysed by glycosylphosphatidylinositol phospholipase D: GPLD1 (117015438).
- Dolichyl phosphate D-mannose + (GlcN)1 (Ino(acyl)-P)1 (Man)3 (EtN)1 (P)1 => (GlcN)1 (Ino(acyl)-P)1 (Man)4 (EtN)1 (P)1. Dolichyl phosphate D-mannose + G00149 <=> Dolichyl phosphate + G00140 (R07129, EC 2.4.1.-). Catalysed by GPI mannosyltransferase 4: PIGZ (117011889).
- (GlcN)1 (Ino(acyl)-P)1 (Man)4 (EtN)1 (P)1 + Phosphatidylethanolamine => (GlcN)1 (Ino(acyl)-P)1 (Man)4 (EtN)2 (P)2. Phosphatidylethanolamine + G00140 <=> 1,2-Diacyl-sn-glycerol + G00141 (R05923, EC 2.7.-.-). Catalysed by GPI ethanolamine phosphate transferase 2/3 subunit F: PIGF; GPI ethanolamine phosphate transferase 3 subunit O: PIGO.
- (GlcN)1 (Ino(acyl)-P)1 (Man)4 (EtN)2 (P)2 + Phosphatidylethanolamine => (GlcN)1 (Ino(acyl)-P)1 (Man)4 (EtN)3 (P)3. Phosphatidylethanolamine + G00141 <=> 1,2-Diacyl-sn-glycerol + G00151 (R05924, EC 2.7.-.-). Catalysed by GPI ethanolamine phosphate transferase 2/3 subunit F: PIGF; ethanolamine phosphate transferase 2 subunit G: PIGG.
- C22972 => Hexadecanoic acid + C22966. C22972 + H2O <=> C22966 + Hexadecanoic acid (R12687, EC 3.-.-.-). Catalysed by GPI inositol-deacylase: PGAP1.
- C22966 => C22967. C22966 + H2O <=> C22967 + Unsaturated fatty acid (R13395, EC 3.1.1.-). Catalysed by post-GPI attachment to proteins factor 3: PGAP3.
- (GlcN)1 (Man)3 (EtN)2 (P)2 (protein)1 (Ino-P)1 => (GalNAc)1 (GlcN)1 (Man)3 (EtN)2 (P)2 (protein)1 (Ino-P)1. UDP-N-acetyl-D-galactosamine + G13046 <=> UDP + G13350 (R13390). Catalysed by post-GPI attachment to proteins factor 4: PGAP4 (117031807).
- (GalNAc)1 (GlcN)1 (Man)3 (EtN)2 (P)2 (protein)1 (Ino-P)1 => (Gal)1 (GalNAc)1 (GlcN)1 (Man)3 (EtN)2 (P)2 (protein)1 (Ino-P)1. UDP-D-galactose + G13350 <=> UDP + G13351 (R13391, EC 2.4.1.62). Catalysed by ganglioside galactosyltransferase: B3GALT4 (117018064).

Other genes on the map:
- GPAA1 (117033847): GPI-anchor transamidase subunit GAA1 [K05289]
- PIGK (117027633): GPI-anchor transamidase subunit K [K05290]
- PIGS (117013855): GPI-anchor transamidase subunit S [K05291]
- PIGT (117016050): GPI-anchor transamidase subunit T [K05292]
- PIGU (117015999): GPI-anchor transamidase subunit U [K05293]

Modules complete in this genome:
- GPI-anchor biosynthesis, core oligosaccharide (M00065)
- GPI-anchor remodeling (M00983)
